Protein modification > glycosylation > N-linked glycosylation > complex N-glycan maturation > beta-1,3-galactosyltransferase
Spirodela polyrhiza, MapMan bin assignment (MapMan store resource 545)

Identifier: 18.1.1.6.9
Parent bin: Protein modification > glycosylation > N-linked glycosylation > complex N-glycan maturation

Genes assigned to this bin (1):
- spipo0g0116800
